A KEGG organism pathway
Organism: Chromohalobacter israelensis (Prokaryotes > Bacteria > other Gammaproteobacteria > Chromohalobacter)
The steps and any description are KEGG's general ones. This genome's genes are matched to them by orthology.

[Reactions]
  4-Methylbenzyl alcohol => p-Tolualdehyde. 4-Methylbenzyl alcohol + NAD+ <=> p-Tolualdehyde + NADH + H+ (R05282, EC 1.1.1.90). Catalysed by aryl-alcohol dehydrogenase: Csal_0349.
  2-Methylbenzyl alcohol => 2-Methylbenzaldehyde. 2-Methylbenzyl alcohol + NAD+ <=> 2-Methylbenzaldehyde + NADH + H+ (R05348, EC 1.1.1.90). Catalysed by aryl-alcohol dehydrogenase: Csal_0349.
  3-Methylbenzyl alcohol => 3-Methylbenzaldehyde. 3-Methylbenzyl alcohol + NAD+ <=> 3-Methylbenzaldehyde + NADH + H+ (R05347, EC 1.1.1.90). Catalysed by aryl-alcohol dehydrogenase: Csal_0349.

This pathway is Xylene degradation - Chromohalobacter israelensis.
KEGG pathway csa00622
Class: Metabolism > Xenobiotics biodegradation and metabolism
